Pathway: Butanoate metabolism - Microbacterium albipurpureum
KEGG pathway malp00650
Organism: Microbacterium albipurpureum (Prokaryotes > Bacteria > Actinomycetota > Microbacterium)
The steps and any description are KEGG's general ones. This genome's genes are matched to them by orthology.
Class: Metabolism > Carbohydrate metabolism

GABA (gamma-Aminobutyrate) shunt (module M00027, complete in this genome)
Step 1: L-Glutamate => 4-Aminobutanoate. L-Glutamate <=> 4-Aminobutanoate + CO2 (R00261, EC 4.1.1.15). Catalysed by glutamate decarboxylase: QSU92_09535.
Step 2: 4-Aminobutanoate <=> Succinate semialdehyde. 4-Aminobutanoate + 2-Oxoglutarate <=> Succinate semialdehyde + L-Glutamate (R01648, EC 2.6.1.19). Catalysed by 4-aminobutyrate aminotransferase / (S)-3-amino-2-methylpropionate transaminase / 5-aminovalerate transaminase: gabT (QSU92_04120).
Step 3: Succinate semialdehyde => Succinate. Succinate semialdehyde + NAD+ + H2O <=> Succinate + NADH + H+ (R00713, EC 1.2.1.16). Catalysed by succinate-semialdehyde dehydrogenase / glutarate-semialdehyde dehydrogenase: QSU92_03875, QSU92_04100, QSU92_06970, QSU92_13830. Alternatively: Succinate semialdehyde + NADP+ + H2O <=> Succinate + NADPH + H+ (R00714, EC 1.2.1.16, 1.2.1.79). Catalysed by succinate-semialdehyde dehydrogenase / glutarate-semialdehyde dehydrogenase: QSU92_03875, QSU92_04100, QSU92_06970, QSU92_13830.

Further reactions
  Acetyl-CoA <=> Acetoacetyl-CoA. 2 Acetyl-CoA <=> CoA + Acetoacetyl-CoA (R00238, EC 2.3.1.9). Catalysed by acetyl-CoA C-acetyltransferase: QSU92_00930.
  Acetoacetate <=> (R)-3-Hydroxybutanoate. (R)-3-Hydroxybutanoate + NAD+ <=> Acetoacetate + NADH + H+ (R01361, EC 1.1.1.30). Catalysed by 3-hydroxybutyrate dehydrogenase: QSU92_00960.
  Succinate <=> Fumarate. Quinone + Succinate <=> Hydroquinone + Fumarate (R02164, EC 1.3.5.1). Catalysed by succinate dehydrogenase flavoprotein subunit: sdhA (QSU92_13955); succinate dehydrogenase iron-sulfur subunit: QSU92_13950; succinate dehydrogenase cytochrome b subunit: sdhC (QSU92_13965); succinate dehydrogenase membrane anchor subunit: QSU92_13960.
  Pyruvate => (S)-2-Acetolactate. (S)-2-Acetolactate + CO2 <=> 2 Pyruvate (R00226, EC 2.2.1.6). Catalysed by acetolactate synthase I/II/III large subunit: QSU92_00905, QSU92_06105, QSU92_09740; acetolactate synthase I/III small subunit: ilvN (QSU92_00900).
  (S)-2-Acetolactate => (R)-Acetoin. (S)-2-Acetolactate <=> (R)-Acetoin + CO2 (R02948, EC 4.1.1.5). Catalysed by acetolactate decarboxylase: QSU92_00980.
  (R)-Acetoin <=> (R,R)-Butane-2,3-diol. (R,R)-Butane-2,3-diol + NAD+ <=> (R)-Acetoin + NADH + H+ (R02946, EC 1.1.1.4). Catalysed by (R,R)-butanediol dehydrogenase / meso-butanediol dehydrogenase / diacetyl reductase: QSU92_07600.
  Diacetyl => (R)-Acetoin. (R)-Acetoin + NAD+ <=> Diacetyl + NADH + H+ (R02855, EC 1.1.1.303). Catalysed by (R,R)-butanediol dehydrogenase / meso-butanediol dehydrogenase / diacetyl reductase: QSU92_07600.
  Crotonoyl-CoA <=> (S)-3-Hydroxybutanoyl-CoA. (S)-3-Hydroxybutanoyl-CoA <=> Crotonoyl-CoA + H2O (R03026, EC 4.2.1.17). Catalysed by enoyl-CoA hydratase: QSU92_06285.
  (S)-3-Hydroxybutanoyl-CoA <=> Acetoacetyl-CoA. (S)-3-Hydroxybutanoyl-CoA + NADP+ <=> Acetoacetyl-CoA + NADPH + H+ (R01976, EC 1.1.1.157). Catalysed by 3-hydroxybutyryl-CoA dehydrogenase: QSU92_06875, QSU92_06935.
  meso-2,3-Butanediol <=> (S)-Acetoin. meso-2,3-Butanediol + NAD+ <=> (S)-Acetoin + NADH + H+ (R10504, EC 1.1.1.-). Catalysed by (R,R)-butanediol dehydrogenase / meso-butanediol dehydrogenase / diacetyl reductase: QSU92_07600.

Other genes on the map
  QSU92_00940: CoA transferase subunit
  QSU92_00935: CoA transferase subunit

Modules complete in this genome
  GABA (gamma-Aminobutyrate) shunt (M00027)
